EMBL GEMs Chitinophaga costaii A37T2: Cysteine Metabolism
Organism: Chitinophaga costaii A37T2
12 reactions and 18 genes.
The model file names no subsystems; reactions are grouped by the subsystem or pathway that their identifiers have in BiGG, VMH, KEGG or MetaCyc, so a group may be only a fragment of its pathway.

- Cys-Gly + H2O => L-Cysteine + Glycine in the cytosol. Alanyl aminopeptidase (cys-gly) (EC 3.4.13.18), encoded by WP_089711874.1 or WP_089715131.1 or WP_089715254.1.
- L-Cysteine + H2O => Hydrogen sulfide + Ammonium + Pyruvate in the cytosol. Cysteine Desulfhydrase (EC 4.4.1.8), encoded by WP_089708393.1 or WP_089709509.1 or WP_089714365.1.
- O-Acetyl-L-serine + Hydrogen sulfide => Acetate + L-Cysteine + H+ in the cytosol. Cysteine synthase (EC 2.5.1.65), encoded by WP_089715030.1.
- L-Cysteine => L-Alanine + Sulfur in the cytosol. Cysteine desulfurase, encoded by WP_089711874.1.
- 2-Oxoglutarate + L-Cysteine <=> L-Glutamate + Mercaptopyruvate in the cytosol. Cysteine transaminase (EC 2.6.1.3), encoded by WP_089708360.1.
- ATP + GTP + H2O + Sulfate => Adenosine 5'-phosphosulfate + GDP + Phosphate + Diphosphate in the cytosol. Sulfate adenyltransferase (EC 2.7.7.4), encoded by WP_089708610.1 or (WP_089708192.1 and WP_089708194.1).
- Adenosine 5'-phosphosulfate + ATP => ADP + H+ + 3'-Phosphoadenylyl sulfate in the cytosol. Adenylyl-sulfate kinase (EC 2.7.1.25), encoded by WP_089708305.1 or WP_089715553.1 or (WP_089708192.1 and WP_089708194.1).
- 3'-Phosphoadenylyl sulfate + Reduced thioredoxin => 2 H+ + Adenosine 3',5'-bisphosphate + Sulfite + Oxidized thioredoxin in the cytosol. Phosphoadenylyl-sulfate reductase (thioredoxin) (EC 1.8.4.8), encoded by WP_089708526.1 or WP_089714306.1.
- H2O + Adenosine 3',5'-bisphosphate => AMP + Phosphate in the cytosol. 3',5'-bisphosphate nucleotidase (EC 3.1.3.7), encoded by WP_089710135.1 or WP_089715552.1.
- Acetyl-CoA + L-Serine <=> O-Acetyl-L-serine + CoA in the cytosol. Serine O-acetyltransferase (EC 2.3.1.30), encoded by WP_089715027.1.
- O-Acetyl-L-serine + Thiosulfate => Acetate + S-Sulfo-L-cysteine in the cytosol. O-acetyl-L-serine sulfhydrylase (EC 2.5.1.47), encoded by WP_089715030.1.
- 2 Reduced glutathione + S-Sulfo-L-cysteine => L-Cysteine + Oxidized glutathione + H+ + Sulfite in the cytosol. S-sulfo-L-cysteine sulfite lyase, no gene assigned.